Collecting duct acid secretion - Pan troglodytes (chimpanzee)
KEGG pathway ptr04966
Organism: Pan troglodytes (chimpanzee) (Eukaryotes > Animals > Mammals > Primates)
The steps and any description are KEGG's general ones. This genome's genes are matched to them by orthology.
Class: Organismal Systems > Excretory system

One of the important roles of the collecting duct segment of the kidney nephron is acid secretion. As daily food intake loads acid into the body, urinary acid excretion is essential, and urine pH can drop as low as 4.5. The alpha-intercalated cell of collecting duct is the main responsible for hydrogen secretion into the urine. The carbon dioxide, which is generated in the cells and enters from the blood, is changed to carbonic acid. This carbonic acid is divided into hydrogen ion and bicarbonate ion. Intracellular CA II catalyses the formation of these ions. The hydrogen ion is secreted into the lumen by the luminal H(+)-ATPase. The bicarbonate ion is transported to the blood side by the anion exchanger type 1. Hydrogen ion in the lumen is trapped by urinary buffers. These include ammonium and phosphate.

Genes:
  ATP4A (747915): potassium-transporting ATPase alpha chain 1 [K01542; EC 7.2.2.19]
  ATP4B (738405): potassium-transporting ATPase subunit beta [K01543; EC 7.2.2.19]
  ATP6V1A (460590): V-type proton ATPase catalytic subunit A [K02145; EC 7.1.2.2]
  ATP6V0D2 (472809): V-type proton ATPase subunit d 2 [K02146]
  ATP6V0D1 (741872): V-type proton ATPase subunit d 1 [K02146]
  ATP6V1B2 (464033): V-type proton ATPase subunit B, brain isoform [K02147]
  ATP6V1B1 (470401): V-type proton ATPase subunit B, kidney isoform [K02147]
  ATP6V1C1 (464326): V-type proton ATPase subunit C 1 [K02148]
  ATP6V1C2 (744772): V-type proton ATPase subunit C 2 isoform X1 [K02148]
  ATP6V1D (452979): V-type proton ATPase subunit D [K02149]
  ATP6V1E2 (100612241): V-type proton ATPase subunit E 2 [K02150]
  ATP6V1E1 (458633): V-type proton ATPase subunit E 1 isoform X1 [K02150]
  134807567: V-type H+-transporting ATPase subunit F [K02151]
  ATP6V1F (740972): V-type proton ATPase subunit F [K02151]
  ATP6V1G3 (469629): V-type proton ATPase subunit G 3 [K02152]
  ATP6V1G1 (473030): V-type proton ATPase subunit G 1 [K02152]
  ATP6V1G2 (744244): V-type proton ATPase subunit G 2 [K02152]
  ATP6V0E2 (463832): V-type proton ATPase subunit e 2 isoform X1 [K02153]
  ATP6V0E1 (740323): V-type proton ATPase subunit e 1 [K02153]
  ATP6V0A2 (452354): V-type proton ATPase 116 kDa subunit a isoform X1 [K02154]
  ATP6V0A1 (454685): V-type proton ATPase 116 kDa subunit a isoform X3 [K02154]
  ATP6V0A4 (463765): V-type proton ATPase 116 kDa subunit a [K02154]
  TCIRG1 (466895): V-type proton ATPase 116 kDa subunit a isoform X1 [K02154]
  ATP6V0C (453837): V-type proton ATPase 16 kDa proteolipid subunit [K02155]
  CLCNKB (456470): chloride channel Kb [K05018]
  SLC4A1 (454727): band 3 anion transport protein isoform X1 [K06573]
  112204150: LOW QUALITY PROTEIN: solute carrier family 12 member 7-like [K13627]
  SLC12A7 (750819): solute carrier family 12 member 7 isoform X1 [K13627]
  CA2 (450162): carbonic anhydrase 2 [K18245; EC 4.2.1.1]
